Organism: Endozoicomonas montiporae. Proteins placed by automatic annotation (unreviewed entries).

Sub-pathway: (R,R)-butane-2,3-diol from pyruvate
Step 2 of 3: acetolactate decarboxylase (EC 4.1.1.5). Genes: GZ77_19830 (A0A081N2Q0)
  (2S)-2-acetolactate + H(+) = (R)-acetoin + CO2 [RHEA:21580]

Pathway: (R,R)-butane-2,3-diol biosynthesis (polyol metabolism) in Endozoicomonas montiporae.
